L-proline biosynthesis in Olleya namhaensis

Class: Amino-acid biosynthesis. Proteins placed by automatic annotation (unreviewed entries).

Sub-pathway: L-proline from L-glutamate 5-semialdehyde
Step 1 of 1: pyrroline-5-carboxylate reductase (EC 1.5.1.2). Genes: proC (SAMN05443431_101402, A0A1I3JGR3)
  L-proline + NAD(+) = (S)-1-pyrroline-5-carboxylate + NADH + 2 H(+) [RHEA:14105]
  L-proline + NADP(+) = (S)-1-pyrroline-5-carboxylate + NADPH + 2 H(+) [RHEA:14109]

Not placed at a step:
Other members. Genes: SAMN05443431_103126 (A0A1I3MED5)
